Valine, leucine and isoleucine degradation - Chondrus crispus (carragheen)
KEGG pathway ccp00280
Organism: Chondrus crispus (carragheen) (Eukaryotes > Plants > Red algae > Florideophyceae)
Genes are placed on KEGG's reference pathway by orthology. The organism may not use every step.
Only part of this genome's gene assignments is listed here.
Class: Metabolism > Amino acid metabolism

[Leucine degradation, leucine => acetoacetate + acetyl-CoA (module M00036, partly present)]
(1) L-Leucine <=> 4-Methyl-2-oxopentanoate. L-Leucine + 2-Oxoglutarate <=> 4-Methyl-2-oxopentanoate + L-Glutamate (R01090, EC 2.6.1.42). Catalysed by branched-chain amino acid aminotransferase: CHC_T00003864001.
(2) 4-Methyl-2-oxopentanoate + Enzyme N6-(lipoyl)lysine => [Dihydrolipoyllysine-residue (2-methylpropanoyl)transferase] S-(3-methylbutanoyl)dihydrolipoyllysine. 4-Methyl-2-oxopentanoate + Thiamin diphosphate <=> 3-Methyl-1-hydroxybutyl-ThPP + CO2 (R07601, EC 1.2.4.4). Catalysed by 2-oxoisovalerate dehydrogenase E1 component subunit alpha: CHC_T00006349001; 2-oxoisovalerate dehydrogenase E1 component subunit beta: CHC_T00008584001. Then: 3-Methyl-1-hydroxybutyl-ThPP + Enzyme N6-(lipoyl)lysine <=> [Dihydrolipoyllysine-residue (2-methylpropanoyl)transferase] S-(3-methylbutanoyl)dihydrolipoyllysine + Thiamin diphosphate (R07602, EC 1.2.4.4). Catalysed by 2-oxoisovalerate dehydrogenase E1 component subunit alpha: CHC_T00006349001; 2-oxoisovalerate dehydrogenase E1 component subunit beta: CHC_T00008584001.
(3) [Dihydrolipoyllysine-residue (2-methylpropanoyl)transferase] S-(3-methylbutanoyl)dihydrolipoyllysine => 3-Methylbutanoyl-CoA + Enzyme N6-(dihydrolipoyl)lysine. Reaction R04097.
(4) Enzyme N6-(dihydrolipoyl)lysine => Enzyme N6-(lipoyl)lysine. Enzyme N6-(dihydrolipoyl)lysine + NAD+ <=> Enzyme N6-(lipoyl)lysine + NADH + H+ (R07618, EC 1.8.1.4). Catalysed by dihydrolipoyl dehydrogenase: CHC_T00008441001, CHC_T00010287001.
(5) From the product of step 3: 3-Methylbutanoyl-CoA => 3-Methylcrotonyl-CoA. 3-Methylbutanoyl-CoA + FAD <=> 3-Methylcrotonyl-CoA + FADH2 (R04095, EC 1.3.8.7). Catalysed by acyl-CoA dehydrogenase: CHC_T00009166001.
(6) 3-Methylcrotonyl-CoA => 3-Methylglutaconyl-CoA. Reaction R04138.
(7) 3-Methylglutaconyl-CoA <=> (S)-3-Hydroxy-3-methylglutaryl-CoA. Reaction R02085.
(8) (S)-3-Hydroxy-3-methylglutaryl-CoA => Acetoacetate. (S)-3-Hydroxy-3-methylglutaryl-CoA <=> Acetyl-CoA + Acetoacetate (R01360, EC 4.1.3.4). Catalysed by hydroxymethylglutaryl-CoA lyase: CHC_T00004158001.

[Further reactions]
- 3-Methyl-2-oxobutanoic acid + Thiamin diphosphate => 2-Methyl-1-hydroxypropyl-ThPP. 3-Methyl-2-oxobutanoic acid + Thiamin diphosphate <=> 2-Methyl-1-hydroxypropyl-ThPP + CO2 (R07599, EC 1.2.4.4). Catalysed by 2-oxoisovalerate dehydrogenase E1 component subunit alpha: CHC_T00006349001; 2-oxoisovalerate dehydrogenase E1 component subunit beta: CHC_T00008584001.
- 2-Methyl-1-hydroxypropyl-ThPP + Enzyme N6-(lipoyl)lysine <=> [Dihydrolipoyllysine-residue (2-methylpropanoyl)transferase] S-(2-methylpropanoyl)dihydrolipoyllysine + Thiamin diphosphate (R07600, EC 1.2.4.4). Catalysed by 2-oxoisovalerate dehydrogenase E1 component subunit alpha: CHC_T00006349001; 2-oxoisovalerate dehydrogenase E1 component subunit beta: CHC_T00008584001.
- (S)-3-Methyl-2-oxopentanoic acid + Thiamin diphosphate => 2-Methyl-1-hydroxybutyl-ThPP. (S)-3-Methyl-2-oxopentanoic acid + Thiamin diphosphate <=> 2-Methyl-1-hydroxybutyl-ThPP + CO2 (R07603, EC 1.2.4.4). Catalysed by 2-oxoisovalerate dehydrogenase E1 component subunit alpha: CHC_T00006349001; 2-oxoisovalerate dehydrogenase E1 component subunit beta: CHC_T00008584001.
- Enzyme N6-(lipoyl)lysine + 2-Methyl-1-hydroxybutyl-ThPP => [Dihydrolipoyllysine-residue (2-methylpropanoyl)transferase] S-(2-methylbutanoyl)dihydrolipoyllysine + Thiamin diphosphate. 2-Methyl-1-hydroxybutyl-ThPP + Enzyme N6-(lipoyl)lysine <=> [Dihydrolipoyllysine-residue (2-methylpropanoyl)transferase] S-(2-methylbutanoyl)dihydrolipoyllysine + Thiamin diphosphate (R07604, EC 1.2.4.4). Catalysed by 2-oxoisovalerate dehydrogenase E1 component subunit alpha: CHC_T00006349001; 2-oxoisovalerate dehydrogenase E1 component subunit beta: CHC_T00008584001.
- (S)-2-Methylbutanoyl-CoA => 2-Methylbut-2-enoyl-CoA. (S)-2-Methylbutanoyl-CoA + Acceptor <=> 2-Methylbut-2-enoyl-CoA + Reduced acceptor (R03172, EC 1.3.8.7). Catalysed by acyl-CoA dehydrogenase: CHC_T00009166001.
- Acetyl-CoA <=> Acetoacetyl-CoA. 2 Acetyl-CoA <=> CoA + Acetoacetyl-CoA (R00238, EC 2.3.1.9). Catalysed by acetyl-CoA C-acetyltransferase: CHC_T00008981001.
- Acetyl-CoA + Acetoacetyl-CoA => (S)-3-Hydroxy-3-methylglutaryl-CoA. (S)-3-Hydroxy-3-methylglutaryl-CoA + CoA <=> Acetyl-CoA + H2O + Acetoacetyl-CoA (R01978, EC 2.3.3.10). Catalysed by hydroxymethylglutaryl-CoA synthase: CHC_T00008149001.
- 2-Methylpropanoyl-CoA => 2-Methylprop-2-enoyl-CoA. 2-Methylpropanoyl-CoA + Acceptor <=> 2-Methylprop-2-enoyl-CoA + Reduced acceptor (R02661, EC 1.3.8.7). Catalysed by acyl-CoA dehydrogenase: CHC_T00009166001.
- (S)-3-Hydroxyisobutyryl-CoA => (S)-3-Hydroxyisobutyrate. (S)-3-Hydroxyisobutyryl-CoA + H2O <=> CoA + (S)-3-Hydroxyisobutyrate (R05064, EC 3.1.2.4). Catalysed by 3-hydroxyisobutyryl-CoA hydrolase: CHC_T00008307001.
- (S)-3-Hydroxyisobutyrate <=> (S)-Methylmalonate semialdehyde. (S)-3-Hydroxyisobutyrate + NAD+ <=> (S)-Methylmalonate semialdehyde + NADH + H+ (R05066, EC 1.1.1.31). Catalysed by 3-hydroxyisobutyrate dehydrogenase: CHC_T00008689001.
- Methylmalonate => (R)-Methylmalonyl-CoA. Methylmalonate + CoA + ATP <=> (R)-Methylmalonyl-CoA + AMP + Diphosphate (R03383, EC 6.2.1.-). Catalysed by malonyl-CoA/methylmalonyl-CoA synthetase: CHC_T00008472001.
- L-Valine <=> 3-Methyl-2-oxobutanoic acid. L-Valine + 2-Oxoglutarate <=> 3-Methyl-2-oxobutanoic acid + L-Glutamate (R01214, EC 2.6.1.42). Catalysed by branched-chain amino acid aminotransferase: CHC_T00003864001.
- L-Isoleucine <=> (S)-3-Methyl-2-oxopentanoic acid. L-Isoleucine + 2-Oxoglutarate <=> (S)-3-Methyl-2-oxopentanoic acid + L-Glutamate (R02199, EC 2.6.1.42). Catalysed by branched-chain amino acid aminotransferase: CHC_T00003864001.
